Amino acid metabolism > biosynthesis > shikimate family > phenylalanine and tyrosine > chorismate mutase
Medicago truncatula, MapMan bin assignment (PLAZA 5.0)

Identifier: 4.1.5.2.1
Parent bin: Amino acid metabolism > biosynthesis > shikimate family > phenylalanine and tyrosine

Genes assigned to this bin (4):
- Medtr1g013820
- Medtr3g106000
- Medtr5g043210
- Medtr6g013425
